Organism: Microbotryum intermedium. Proteins placed by automatic annotation (unreviewed entries).

Other members. Genes: BQ2448_5704 (A0A238F794)

Pathway: ergosterol biosynthesis (steroid metabolism) in Microbotryum intermedium.
